UDP-alpha-D-xylose biosynthesis in Bos indicus

Class: Nucleotide-sugar biosynthesis. Proteins placed by automatic annotation (unreviewed entries).

Sub-pathway: UDP-alpha-D-xylose from UDP-alpha-D-glucuronate
Step 1 of 1: UDP-glucuronate decarboxylase (EC 4.1.1.35). Genes: UXS1 (A0A6P5CIH4)
  UDP-alpha-D-glucuronate + H(+) = UDP-alpha-D-xylose + CO2 [RHEA:23916]
